One subsystem of EMBL GEMs Aquimarina pacifica SW150, a genome-scale metabolic model of Aquimarina pacifica SW150: 3 reactions and 3 genes.
The model file names no subsystems; reactions are grouped by the subsystem or pathway that their identifiers have in BiGG, VMH, KEGG or MetaCyc, so a group may be only a fragment of its pathway.

- FMN + H2O => Phosphate + Riboflavin in the cytosol. ACP1 FMN (EC 3.1.3.2), encoded by WP_025741353.1.
- GTP + 3 H2O => Formate + 2 H+ + Diphosphate + 2 5 Diamino 6 hydroxy 4 5 phosphoribosylamino pyrimidine in the cytosol. GTP cyclohydrolase II, encoded by WP_025743095.1.
- H+ + H2O + 2 5 Diamino 6 hydroxy 4 5 phosphoribosylamino pyrimidine => 5-Amino-6-(5'-phosphoribosylamino)uracil + Ammonium in the cytosol. Diaminohydroxyphosphoribosylaminopyrimidine deaminase, encoded by WP_025740004.1.

Subsystem: Riboflavin metabolism